Arginine and proline metabolism in Actinobacillus pleuropneumoniae serovar 9 str CVJ13261
Subsystem of AGORA2 Actinobacillus pleuropneumoniae serovar 9 str CVJ13261, a genome-scale metabolic model of Actinobacillus pleuropneumoniae serovar 9 str CVJ13261, version 2.01. It holds 25 reactions and 38 genes.

reaction | equation | compartment | EC | gene rule | PMID
1P4H2CBXLAH: 1-Pyrroline-4-hydroxy-2-carboxylate aminohydrolase (decyclizing) | 1-Pyrroline-4-hydroxy-2-carboxylate + H2O + H+ <=> 2,5-Dioxopentanoate + Ammonium | cytosol | 3.5.4.22 | APPSER9_RS01980 | -
ACOTA: acetylornithine transaminase | N(2)-acetyl-L-ornithine + 2-Oxoglutarate <=> 2-acetamido-5-oxopentanoate + L-glutamate | cytosol | 2.6.1.11 | 754258.3.266_7.peg | -
GLU5K: glutamate 5-kinase | ATP + L-glutamate => ADP + L-Glutamate 5-phosphate | cytosol | 2.7.2.11 | 754258.3.956.peg | -
G5SDr: Glutamate-5-semialdehyde dehydrogenase, reversible | L-Glutamate 5-phosphate + H+ + NADPH <=> L-Glutamate 5-semialdehyde + NADP+ + phosphate | cytosol | 1.2.1.41 | 754258.3.2084.peg | -
ORNTAC: ornithine transacetylase | N(2)-acetyl-L-ornithine + L-glutamate <=> N-acetyl-L-glutamate(2-) + Ornithine | cytosol | 2.3.1.35 | 754258.3.1213.peg | -
ARGAMDTR: L-Arginine:glycine amidinotransferase | 4-Aminobutanoate + L-arginine <=> 4-Guanidinobutanoate + Ornithine | cytosol | - | APPSER9_RS00380 or tal [WP_005595691.1] | -
4GBTAH: 4-Guanidinobutanoate amidinohydrolase | 4-Guanidinobutanoate + H2O <=> 4-Aminobutanoate + Urea | cytosol | - | APPSER9_RS00940 | -
UREA: urease | H2O + 2 H+ + Urea => CO2 + 2 Ammonium | cytosol | 3.5.1.5 | (APPSER9_RS08625 and APPSER9_RS08635 and APPSER9_RS08630) or ((APPSER9_RS08600 or DRF63_RS08850 [WP_005598991.1]) and (APPSER9_RS08605 or ureG [WP_005598992.1]) and (ureE [WP_042655078.1] or APPSER9_RS08615) and (APPSER9_RS08610 or WP_005619622.1)) | -
ADMDC: Adenosylmethionine Decarboxylase | S-Adenosyl-L-methionine + H+ => S-Adenosylmethioninamine + CO2 | cytosol | 4.1.1.50 | - | -
ARGR: Arginine racemase | L-arginine <=> D-arginine | cytosol | - | APPSER9_RS04645 | -
CBMK: Carbamate kinase | ATP + CO2 + Ammonium => ADP + Carbamoyl phosphate + 2 H+ | cytosol | - | arcC [WP_005598402.1] or APPSER9_RS07100 | -
ACOCT: N-acetylornithine carbamoyltransferase | N(2)-acetyl-L-ornithine + Carbamoyl phosphate => N-Acetyl-L-citrulline + phosphate | cytosol | 2.1.3.9 | WP_005610242.1 or APPSER9_RS05340 | -
CRTNIH: Creatinine iminohydrolase | creatinine + H2O + H+ <=> N-Methylhydantoin + Ammonium | cytosol | - | APPSER9_RS01990 | -
EHGLAT: L-Erythro-4-Hydroxyglutamate:2-Oxoglutarate Aminotransferase | 2-Oxoglutarate + erythro-4-hydroxy-L-glutamate(1-) => 4-hydroxy-2-oxoglutarate(2-) + L-glutamate | cytosol | 2.6.1.1 | APPSER9_RS03460 | -
DDPGA: 2-dehydro-3-deoxy-phosphogluconate aldolase | 4-hydroxy-2-oxoglutarate(2-) <=> glyoxylate + Pyruvate | cytosol | 4.1.2.14 | (APPSER9_RS05505 and APPSER9_RS05505) or APPSER9_RS05505 | -
GGGABADr: gamma-glutamyl-gamma aminobutyric acid dehydrogenase | gamma-glutamyl-gamma-butyraldehyde + H2O + NADP+ <=> gamma-glutamyl-gamma aminobutyric acid + 2 H+ + NADPH | cytosol | 1.2.1.- | DRF63_RS06660 [WP_005598190.1] or APPSER9_RS06590 or APPSER9_RS00095 or asd [WP_005595584.1] | -
GGGABARr: Gamma-glutamyl-gamma aminobutyric acid dehydrogenase, NAD | gamma-glutamyl-gamma-butyraldehyde + H2O + NAD+ <=> gamma-glutamyl-gamma aminobutyric acid + 2 H+ + NADH | cytosol | 1.2.1.- | APPSER9_RS00095 or asd [WP_005595584.1] or APPSER9_RS06590 or DRF63_RS06660 [WP_005598190.1] | -
MBPAOMT: S-Adenosyl-L-methionine:[myelin-basic-protein]-arginine N-omega methyltransferase | S-Adenosyl-L-methionine + [Myeline basic protein] L-arginine <=> S-Adenosyl-L-homocysteine + H+ + [Myeline basic protein] N(omega)-methyl-L-arginine | cytosol | - | WP_043993285.1 | -
MTAN: methylthioadenosine nucleosidase | 5-Methylthioadenosine + H2O => 5-Methylthio-D-ribose + Adenine | cytosol | 3.2.2.16 | APPSER9_RS08730 and APPSER9_RS08730 | -
P5CRyr: L-ProlineNADP+ 5-oxidoreductase | NADP+ + L-proline <=> 1-Pyrroline-5-carboxylate + 2 H+ + NADPH | cytosol | 1.5.1.2 | proC [WP_005595881.1] or APPSER9_RS00875 | -
PRO1x: L-ProlineNAD+ 5-Oxidoreductase | NAD+ + L-proline => 1-Pyrroline-5-carboxylate + 2 H+ + NADH | cytosol | 1.5.1.2, 1.5.99.8 | APPSER9_RS00875 or proC [WP_005595881.1] | -
PROD2: Proline Dehydrogenase | FAD + L-proline => 1-Pyrroline-5-carboxylate + FADH2 + H+ | cytosol | 1.5.-.-, 1.5.99.8 | APPSER9_RS00605 | -
PROD3: Proline dehydrogenase (trans-4-Hydroxy-L-proline) | trans-4-hydroxy-L-proline + FAD <=> L-1-Pyrroline-3-hydroxy-5-carboxylate + FADH2 + H+ | cytosol | 1.5.99.8 | APPSER9_RS00605 | -
PSCNABT: Spermidine:putrescine 4-aminobutyltransferase | Putrescine + Spermidine <=> trimethylenediaminium + Homospermidine | cytosol | - | DRF63_RS03645 [WP_043991798.1] or APPSER9_RS03560 | -
PTRCABT: Putrescine:putrescine 4-aminobutyltransferase (ammonia-forming) | 2 Putrescine <=> Homospermidine + Ammonium | cytosol | - | DRF63_RS03645 [WP_043991798.1] or APPSER9_RS03560 | -

Genes: APPSER9_RS01980, APPSER9_RS00940, WP_005610242.1, APPSER9_RS05340, 754258.3.266_7.peg, APPSER9_RS00380, tal, APPSER9_RS04645, arcC, APPSER9_RS07100, APPSER9_RS01990, APPSER9_RS05505, APPSER9_RS03460, 754258.3.2084.peg, DRF63_RS06660, APPSER9_RS06590, APPSER9_RS00095, asd, 754258.3.956.peg, WP_043993285.1, APPSER9_RS08730, 754258.3.1213.peg, proC, APPSER9_RS00875, APPSER9_RS00605, DRF63_RS03645, APPSER9_RS03560, APPSER9_RS08625, APPSER9_RS08635, APPSER9_RS08630, APPSER9_RS08600, DRF63_RS08850, APPSER9_RS08605, ureG, ureE, APPSER9_RS08615, APPSER9_RS08610, WP_005619622.1